Mycobacteroides chelonae MCHL-2035

Carbohydrate-active enzymes of this genome, by CAZy family (locus or protein name [GenBank protein]).
Taxonomy ID: 1774
Lineage: cellular organisms; Bacteria; Bacillati; Actinomycetota; Actinomycetes; Mycobacteriales; Mycobacteriaceae; Mycobacteroides
Glycoside Hydrolases (GH) in 30 proteins; GlycosylTransferases (GT) in 51 proteins; Carbohydrate Esterases (CE) in 17 proteins; Carbohydrate-Binding Modules (CBM) in 5 proteins

GH1
  PXJ67_02560 [WED92406.1]
GH3
  PXJ67_23845 [WED94650.1]
GH5
  PXJ67_25440 [WED92020.1]
GH6
  PXJ67_05620 [WED92951.1]
  PXJ67_25320 [WED94681.1]
GH13
  PXJ67_10960 [WED93876.1]
  PXJ67_10395 [WED93779.1]
GH15
  PXJ67_09985 [WED93708.1]
  PXJ67_15095 (OtsB) [WED94482.1]
GH16
  PXJ67_09470 [WED94367.1]
  PXJ67_25105 [WED91964.1]
GH37
  PXJ67_01025 (TreA) [WED92136.1]
GH38
  PXJ67_22830 [WED91554.1]
GH57
  PXJ67_01650 (fragment) [WED94704.1]
GH63
  PXJ67_25570 [WED92042.1]
GH76
  PXJ67_23005 [WED91587.1]
GH183
  PXJ67_16455 [WED94518.1]
  PXJ67_00885 [WED92112.1]
GH184
  PXJ67_16290 [WED90395.1]
GHnc
  PXJ67_13885 [WED89987.1]
  PXJ67_21910 [WED91389.1]
  PXJ67_00205 (fragment) [WED89840.1]
  PXJ67_11545 [WED93975.1]
  PXJ67_25405 [WED92013.1]
  PXJ67_10720 [WED93835.1]
  PXJ67_12615 [WED94433.1]
  PXJ67_25340 [WED92000.1]
  PXJ67_10235 [WED93750.1]
GT1
  PXJ67_22030 [WED91409.1]
  PXJ67_22070 [WED91415.1]
  PXJ67_22045 [WED91412.1]
  PXJ67_24890 [WED91931.1]
  PXJ67_04400 [WED92728.1]
  PXJ67_24845 [WED91924.1]
  PXJ67_24885 [WED91930.1]
  PXJ67_03275 [WED92530.1]
GT2
  PXJ67_15485 [WED90259.1]
  PXJ67_17205 [WED90552.1]
  PXJ67_17055 [WED90525.1]
  PXJ67_20125 (MftF) [WED91069.1]
  PXJ67_13780 [WED89969.1]
  PXJ67_19045 [WED94569.1]
  PXJ67_07710 [WED93312.1]
GT4
  PXJ67_13320 [WED89890.1]
  PXJ67_13340 [WED89894.1]
  PXJ67_21780 (MshA) [WED91368.1]
  PXJ67_20770 [WED91185.1]
  PXJ67_07830 [WED93329.1]
  PXJ67_04165 [WED92686.1]
  PXJ67_05595 [WED92946.1]
  PXJ67_23895 [WED91745.1]
  PXJ67_11605 (GlgA) [WED93985.1]
  PXJ67_13315 [WED94442.1]
  PXJ67_08825 [WED93502.1]
  PXJ67_05615 [WED92950.1]
  PXJ67_01645 [WED92249.1]
GT20
  PXJ67_22225 [WED91443.1]
GT26
  PXJ67_05590 [WED92945.1]
GT28
  PXJ67_08680 (MurG) [WED94355.1]
GT35
  PXJ67_09405 [WED93608.1]
  PXJ67_10955 (GlgP) [WED93875.1]
GT39
  PXJ67_12835 [WED94203.1]
GT51
  PXJ67_16140 (Pona2) [WED90370.1]
  PXJ67_25475 [WED92026.1]
GT53
  PXJ67_17135 [WED90540.1]
  PXJ67_17130 [WED90539.1]
  PXJ67_17115 [WED90537.1]
GT81
  PXJ67_11630 [WED93989.1]
GT85
  PXJ67_17110 [WED90536.1]
GT87
  PXJ67_16755 [WED90475.1]
  PXJ67_17585 [WED90622.1]
  PXJ67_08785 [WED93495.1]
  PXJ67_11815 [WED94021.1]
GT89
  PXJ67_17190 (ZomB) [WED94529.1]
GT119
  PXJ67_18030 [WED90694.1]
  PXJ67_08685 (FtsW) [WED93478.1]
GTnc
  PXJ67_05610 (fragment) [WED92949.1]
GTnc+GT4
  PXJ67_05605 [WED92948.1]
CE1
  PXJ67_17175 [WED90547.1]
  PXJ67_17185 [WED90549.1]
  PXJ67_17180 [WED90548.1]
  PXJ67_01555 [WED92231.1]
CE4
  PXJ67_18165 [WED90719.1]
  PXJ67_03875 (PuuE) [WED94756.1]
  PXJ67_12190 [WED94088.1]
CE5
  PXJ67_19805 [WED91009.1]
  PXJ67_20020 [WED91050.1]
  PXJ67_02100 [WED92328.1]
  PXJ67_19790 [WED94581.1]
  PXJ67_23570 [WED94644.1]
  PXJ67_19800 [WED94582.1]
CE9
  PXJ67_16370 (fragment) [WED90409.1]
CE14
  PXJ67_21570 (McA) [WED91332.1]
  PXJ67_12345 (McA) [WED94117.1]
  PXJ67_11765 (MshB) [WED94416.1]
CBM2
  PXJ67_06030 [WED93021.1]
CBM48+GH13
  PXJ67_05290 (GlgX) [WED92889.1]
  PXJ67_10965 (GlgB) [WED94398.1]
CBM50
  PXJ67_06920 [WED93176.1]
CBM50+CBM50+CBM50
  PXJ67_01945 [WED92303.1]